# Protein translocation > nucleus > nucleocytoplasmic transport > nuclear pore complex (NPC) > outer ring > scaffold nucleoporin (NUP96/MOS3)

Organism: Lonicera japonica
Source: MapMan bin assignment (PLAZA 5.0)

Genes assigned to this bin (1):
- Lj5A78T80

Identifier: 23.5.1.1.1.4
Parent bin: Protein translocation > nucleus > nucleocytoplasmic transport > nuclear pore complex (NPC) > outer ring
